Organism: Oryza sativa Japonica Group
Source: MapMan bin assignment (MapMan store resource 541)

Genes assigned to this bin (3):
- LOC4327129 (protein kinase PINOID 2-like)
- LOC4333549 (protein kinase PINOID-like)
- LOC4352785 (protein kinase PINOID-like)

MapMan bin: Phytohormone action > auxin > transport > polar auxin transport system > regulatory protein kinase (PINOID)
Identifier: 11.2.4.1.2
Parent bin: Phytohormone action > auxin > transport > polar auxin transport system
